Pentose phosphate pathway in Paenibacillus xylanivorans

Class: Carbohydrate degradation. Proteins placed by automatic annotation (unreviewed entries).

Sub-pathway: D-ribose 5-phosphate from D-ribulose 5-phosphate (non-oxidative stage)
Step 1 of 1: ribose-5-phosphate isomerase (EC 5.3.1.6). Genes: rpiA (AMS66_27100, A0A0M9BKN3)
  aldehydo-D-ribose 5-phosphate = D-ribulose 5-phosphate [RHEA:14657]

Sub-pathway: D-glyceraldehyde 3-phosphate and beta-D-fructose 6-phosphate from D-ribose 5-phosphate and D-xylulose 5-phosphate (non-oxidative stage)
Step 2 of 3: transaldolase (EC 2.2.1.2). Genes: tal (AMS66_24580, A0A0N0C3A3), tal (AMS66_10855, A0A0N0C4W9)
  D-sedoheptulose 7-phosphate + D-glyceraldehyde 3-phosphate = D-erythrose 4-phosphate + beta-D-fructose 6-phosphate [RHEA:17053]

Sub-pathway: D-ribulose 5-phosphate from D-glucose 6-phosphate (oxidative stage)
Step 1 of 3: glucose-6-phosphate dehydrogenase (NADP(+)) (EC 1.1.1.49); glucose-6-phosphate dehydrogenase [NAD(P)(+)] (EC 1.1.1.363). Genes: zwf (AMS66_24590, A0A0M9BKH8), zwf (AMS66_24660, A0A0M9BKI4), zwf (AMS66_10850, A0A0M9BPH5)
  D-glucose 6-phosphate + NADP(+) = 6-phospho-D-glucono-1,5-lactone + NADPH + H(+) [RHEA:15841]
Step 3 of 3: phosphogluconate dehydrogenase (NADP(+)-dependent, decarboxylating) (EC 1.1.1.44). Genes: AMS66_10860 (A0A0N0UHX2)
  6-phospho-D-gluconate + NADP(+) = D-ribulose 5-phosphate + CO2 + NADPH [RHEA:10116]
